Pathway: Lysosome - Xanthomonas citri subsp. citri 306
KEGG pathway xct04142
Organism: Xanthomonas citri subsp. citri 306 (Prokaryotes > Bacteria > other Gammaproteobacteria > Xanthomonas)
Projected from a reference pathway through KEGG orthologs, so not all of it need apply to this organism.
Class: Cellular Processes > Transport and catabolism

[Genes]
- J151_01312: O-glycosyl hydrolase [K01201; EC 3.2.1.45]
- J151_01450: alpha-L-fucosidase [K01206; EC 3.2.1.51]
- J151_03258: alpha-L-fucosidase [K01206; EC 3.2.1.51]
- J151_03260: N-acetyl-beta-hexosaminidase [K12373; EC 3.2.1.52]
- J151_03261: beta-mannosidase [K01192; EC 3.2.1.25]
- J151_04107: hypothetical protein [K01197; EC 3.2.1.35]
- J151_03277: asparaginase [K01444; EC 3.5.1.26]
